Folate transport and metabolism - Melampsora larici-populina
KEGG pathway mlr04981
Organism: Melampsora larici-populina (Eukaryotes > Fungi > Basidiomycetes > Pucciniomycetes)
Genes are placed on KEGG's reference pathway by orthology. The organism may not use every step.
Class: Organismal Systems > Digestive system

Genes:
MELLADRAFT_103442: hypothetical protein [K01934; EC 6.3.3.2]
MELLADRAFT_102871: hypothetical protein [K00288; EC 1.5.1.5, 3.5.4.9, 6.3.4.3]
MELLADRAFT_42930: hypothetical protein [K25004; EC 1.5.1.53]
MELLADRAFT_45803: hypothetical protein [K25004; EC 1.5.1.53]
MELLADRAFT_47871: hypothetical protein [K05665; EC 7.6.2.3]
MELLADRAFT_23254: hypothetical protein [K05681]
MELLADRAFT_45572: hypothetical protein [K05681]
MELLADRAFT_74086: hypothetical protein [K05681]
MELLADRAFT_39127: hypothetical protein [K01930; EC 6.3.2.17]
MELLADRAFT_104435: hypothetical protein [K00287; EC 1.5.1.3]
MELLADRAFT_53874: hypothetical protein [K00600; EC 2.1.2.1]
MELLADRAFT_51590: hypothetical protein [K00560; EC 2.1.1.45]
MELLADRAFT_26682: hypothetical protein [K00547; EC 2.1.1.10]
